# Mismatch repair - Baekduia alba
KEGG pathway bala03430
Organism: Baekduia alba (Prokaryotes > Bacteria > Actinomycetota > Baekduia)
Derived from the reference map by orthology, which does not show that the pathway is active here.
Class: Genetic Information Processing > Replication and repair

[Genes]
- pcrA (DSM104299_02574): ATP-dependent DNA helicase PcrA [K03657; EC 5.6.2.4]
- xseA (DSM104299_04507): Exodeoxyribonuclease 7 large subunit [K03601; EC 3.1.11.6]
- xseB (DSM104299_04508): Exodeoxyribonuclease 7 small subunit [K03602; EC 3.1.11.6]
- DSM104299_03009: RecJ-like ssDNA exonuclease [K07462; EC 3.1.-.-]
- DSM104299_05804: single strand DNA binding protein [K03111]
- dnaE (DSM104299_02552): DNA polymerase III subunit alpha [K02337; EC 2.7.7.7]
- dnaN (DSM104299_00002): Beta sliding clamp [K02338; EC 2.7.7.7]
- dnaX (DSM104299_01017): DNA polymerase III subunit gamma/tau [K02343; EC 2.7.7.7]
- yqeN (DSM104299_03579): putative protein YqeN [K02340; EC 2.7.7.7]
- DSM104299_05291: clamp loader of DNA polymerase [K02341; EC 2.7.7.7]
- DSM104299_01934: DNA polymerase exonuclease subunit [K02342; EC 2.7.7.7]
- DSM104299_05271: DNA polymerase exonuclease subunit [K02342; EC 2.7.7.7]
- ligA (DSM104299_03118): DNA ligase [K01972; EC 6.5.1.2]
